# Clavibacter michiganensis subsp. insidiosus R1-3

Carbohydrate-active enzymes of this genome, by CAZy family (locus or protein name [GenBank protein]).
Taxonomy ID: 33014
Lineage: cellular organisms; Bacteria; Bacillati; Actinomycetota; Actinomycetes; Micrococcales; Microbacteriaceae; Clavibacter; Clavibacter michiganensis
Glycoside Hydrolases (GH) in 50 proteins; GlycosylTransferases (GT) in 51 proteins; Polysaccharide Lyases (PL) in 2 proteins; Carbohydrate Esterases (CE) in 4 proteins; Carbohydrate-Binding Modules (CBM) in 13 proteins

GH1
  BEH61_11440 [AWF99115.1]
  BEH61_04435 [AWF97747.1]
GH2
  BEH61_14025 [AWF99621.1]
  BEH61_05095 [AWF97879.1]
  BEH61_00805 [AWF97039.1]
GH3
  BEH61_15625 (fragment) [AWF99935.1]
  BEH61_14310 [AWF99677.1]
  BEH61_15640 [AWF99938.1]
GH4
  BEH61_14060 [AWF99628.1]
GH5+CBM2
  BEH61_03535 [AWF97569.1]
GH5+CBM2+CBM63
  BEH61_15105 [AWF99834.1]
GH10
  BEH61_11730 [AWF99170.1]
GH13
  BEH61_08565 [AWF98553.1]
  BEH61_02960 [AWF97458.1]
  BEH61_08735 [AWF98587.1]
  BEH61_01555 [AWF97186.1]
  BEH61_07050 [AWF98261.1]
  BEH61_03740 [AWF97610.1]
  BEH61_13315 [AWF99482.1]
GH15
  BEH61_11700 [AWF99164.1]
  BEH61_10500 [AWF98933.1]
GH18
  BEH61_00480 [AWF96974.1]
GH26
  BEH61_02100 [AWF97291.1]
  BEH61_04415 [AWF97743.1]
  BEH61_02105 [AWF97292.1]
GH28
  BEH61_14430 [AWF99701.1]
GH32
  BEH61_12895 [AWF99400.1]
GH35
  BEH61_02060 [AWF97283.1]
GH36
  BEH61_14220 [AWF99660.1]
GH38
  BEH61_09495 [AWF98738.1]
  BEH61_14065 [AWF99629.1]
GH43+CBM13
  BEH61_15535 [AWF99917.1]
GH51
  BEH61_14250 [AWF99666.1]
  BEH61_03575 [AWF97577.1]
GH93+CBM13
  BEH61_15495 [AWF99909.1]
GH95
  BEH61_01180 (fragment) [AWF97113.1]
GH114
  BEH61_13585 [AWF99534.1]
GH127
  BEH61_11940 [AWF99211.1]
  BEH61_15525 [AWF99915.1]
GH146
  BEH61_14015 [AWF99619.1]
GH184
  BEH61_15300 [AWF99871.1]
  BEH61_15050 [AWF99823.1]
  BEH61_01995 [AWF97270.1]
GT1
  BEH61_00915 [AWF97061.1]
  BEH61_00695 [AWF97017.1]
  BEH61_13840 [AWF99585.1]
  BEH61_13450 [AWF99507.1]
GT2
  BEH61_04210 [AWF97704.1]
  BEH61_09400 [AWF98719.1]
  BEH61_04075 [AWF97677.1]
  BEH61_10780 [AWF98986.1]
  BEH61_10790 [AWF98988.1]
  BEH61_07670 [AWF98382.1]
  BEH61_05250 [AWF97910.1]
  BEH61_09060 [AWF98652.1]
  BEH61_04400 [AWF97740.1]
  BEH61_10775 [AWF98985.1]
  BEH61_10765 [AWF98983.1]
  BEH61_10795 [AWF98989.1]
GT2+GT2
  BEH61_11745 [AWF99173.1]
GT4
  BEH61_13455 [AWF99508.1]
  BEH61_12440 [AWF99310.1]
  BEH61_07030 [AWF98257.1]
  BEH61_10840 [AWF98998.1]
  BEH61_07060 [AWF98263.1]
  BEH61_02140 [AWF97299.1]
  BEH61_12435 [AWF99309.1]
  BEH61_11805 [AWF99184.1]
  BEH61_07695 [AWF98387.1]
  BEH61_01065 [AWF97091.1]
  BEH61_12360 [AWF99294.1]
  BEH61_14870 [AWF99787.1]
  BEH61_11015 [AWF99033.1]
  BEH61_11815 [AWF99186.1]
  BEH61_07720 [AWF98391.1]
GT9
  BEH61_02150 (fragment) [AWF97301.1]
  BEH61_02195 [AWF97310.1]
  BEH61_02090 [AWF97289.1]
GT14
  BEH61_12340 (fragment) [AWF99290.1]
GT20
  BEH61_10435 [AWF98920.1]
GT28
  BEH61_06295 [AWF98114.1]
GT35
  BEH61_08730 [AWF98586.1]
GT39
  BEH61_03725 [AWF97607.1]
GT51
  BEH61_11260 [AWF99080.1]
  BEH61_11235 [AWF99076.1]
GT83
  BEH61_11770 (fragment) [AWF99178.1]
GT94
  BEH61_11740 [AWF99172.1]
GT119
  BEH61_06290 [AWF98113.1]
  BEH61_00105 [AWF96902.1]
GTnc
  BEH61_09390 [AWF98717.1]
  BEH61_02145 [AWF97300.1]
  BEH61_12215 [AWF99266.1]
  BEH61_07680 [AWF98384.1]
  BEH61_10720 [AWF98974.1]
PL3
  BEH61_15740 [AWF99958.1]
PL11
  BEH61_13870 [AWF99591.1]
CE7
  BEH61_00935 [AWF97065.1]
CE8+CE8+CE8+CE8+CE8
  BEH61_01230 [AWF97123.1]
CE14
  BEH61_04475 [AWF97755.1]
  BEH61_04765 [AWF97813.1]
CBM22+GH10
  BEH61_07325 [AWF98315.1]
CBM48+GH13
  BEH61_08740 [AWF98588.1]
  BEH61_08560 [AWF98552.1]
  BEH61_08720 [AWF98584.1]
  BEH61_08570 [AWF98554.1]
  BEH61_12125 [AWF99248.1]
CBM50
  BEH61_13740 [AWF99565.1]
CBM50+CBM50+CBM50+GH184
  BEH61_06230 [AWF98101.1]